Protein biosynthesis > organelle machinery > plastidial ribosome > large ribosomal subunit proteome > component psRPL18
Brachypodium distachyon, MapMan bin assignment (PLAZA 5.0)

Identifier: 17.7.2.1.16
Parent bin: Protein biosynthesis > organelle machinery > plastidial ribosome > large ribosomal subunit proteome

Genes assigned to this bin (1):
- LOC100822205 (50S ribosomal protein L18, chloroplastic)
